Organism: Equus caballus

Receptors in cell-cell communication lists:
- ACVR1: listed by ConnectomeDB2025; inferred from the human pair; PMID 22155034
- ACVR1B: listed by ConnectomeDB2025; inferred from the human pair; PMID 22155034
- ACVR2A: listed by ConnectomeDB2025; inferred from the human pair; PMID 22155034
- BMPR1A: listed by ConnectomeDB2025; inferred from the human pair; PMID 22155034
- TGFBR1: listed by ConnectomeDB2025; inferred from the human pair; PMID 21518866
- TGFBR2: listed by ConnectomeDB2025; inferred from the human pair; PMID 21518866

Ligand: GDF10